Pathway: Carbon fixation in photosynthetic organisms - Streptomyces platensis
KEGG pathway spla00710
Organism: Streptomyces platensis (Prokaryotes > Bacteria > Actinomycetota > Streptomyces)
Projected from a reference pathway through KEGG orthologs, so not all of it need apply to this organism.
Only part of this genome's gene assignments is listed here.
Class: Metabolism > Energy metabolism

[CAM (Crassulacean acid metabolism), dark (module M00168, complete in this genome)]
1. Phosphoenolpyruvate + CO2 => Oxaloacetate. Orthophosphate + Oxaloacetate <=> H2O + Phosphoenolpyruvate + CO2 (R00345, EC 4.1.1.31). Catalysed by phosphoenolpyruvate carboxylase: CP981_15885.
2. Oxaloacetate => (S)-Malate. (S)-Malate + NAD+ <=> Oxaloacetate + NADH + H+ (R00342, EC 1.1.1.37). Catalysed by malate dehydrogenase: CP981_23930.

[Reductive pentose phosphate cycle (Calvin cycle) (module M00165, partly present)]
1. CO2 + D-Ribulose 1,5-bisphosphate => 3-Phospho-D-glycerate. Reaction R00024.
2. 3-Phospho-D-glycerate => 3-Phospho-D-glyceroyl phosphate. ATP + 3-Phospho-D-glycerate <=> ADP + 3-Phospho-D-glyceroyl phosphate (R01512, EC 2.7.2.3). Catalysed by phosphoglycerate kinase: pgk (CP981_09610).
3. 3-Phospho-D-glyceroyl phosphate => D-Glyceraldehyde 3-phosphate. D-Glyceraldehyde 3-phosphate + Orthophosphate + NAD+ <=> 3-Phospho-D-glyceroyl phosphate + NADH + H+ (R01061, EC 1.2.1.12). Catalysed by glyceraldehyde 3-phosphate dehydrogenase (phosphorylating): gap (CP981_01315), gap (CP981_09615), CP981_29240.
4. D-Glyceraldehyde 3-phosphate <=> Glycerone phosphate (R01015, EC 5.3.1.1). Catalysed by triosephosphate isomerase (TIM): CP981_09605.
5. D-Glyceraldehyde 3-phosphate + Glycerone phosphate => D-Fructose 1,6-bisphosphate. D-Fructose 1,6-bisphosphate <=> Glycerone phosphate + D-Glyceraldehyde 3-phosphate (R01068, EC 4.1.2.13). Catalysed by fructose-bisphosphate aldolase, class II: CP981_18595, CP981_32175.
6. D-Fructose 1,6-bisphosphate => D-Fructose 6-phosphate. D-Fructose 1,6-bisphosphate + H2O <=> D-Fructose 6-phosphate + Orthophosphate (R00762, EC 3.1.3.11). Catalysed by fructose-1,6-bisphosphatase II: glpX (CP981_25140).
7. D-Fructose 6-phosphate + D-Glyceraldehyde 3-phosphate <=> D-Erythrose 4-phosphate + D-Xylulose 5-phosphate (R01067, EC 2.2.1.1). Catalysed by transketolase: CP981_09560, CP981_32580, CP981_32585.
8. D-Erythrose 4-phosphate + Glycerone phosphate => Sedoheptulose 1,7-bisphosphate. Sedoheptulose 1,7-bisphosphate <=> Glycerone phosphate + D-Erythrose 4-phosphate (R01829, EC 4.1.2.13). Catalysed by fructose-bisphosphate aldolase, class II: CP981_18595, CP981_32175.
9. From the product of step 7: D-Erythrose 4-phosphate + D-Fructose 6-phosphate => Sedoheptulose 7-phosphate + D-Glyceraldehyde 3-phosphate. Sedoheptulose 7-phosphate + D-Glyceraldehyde 3-phosphate <=> D-Erythrose 4-phosphate + D-Fructose 6-phosphate (R08575, EC 2.2.1.2). Catalysed by transaldolase: tal (CP981_01265), tal (CP981_09565).
10. From the product of step 8: Sedoheptulose 1,7-bisphosphate => Sedoheptulose 7-phosphate. Reaction R01845.
11. Sedoheptulose 7-phosphate + D-Glyceraldehyde 3-phosphate <=> D-Ribose 5-phosphate + D-Xylulose 5-phosphate (R01641, EC 2.2.1.1). Catalysed by transketolase: CP981_09560, CP981_32580, CP981_32585.
12. D-Ribose 5-phosphate <=> D-Ribulose 5-phosphate (R01056, EC 5.3.1.6). Catalysed by ribose 5-phosphate isomerase B: CP981_13475.
13. From the product of step 11: D-Xylulose 5-phosphate => D-Ribulose 5-phosphate. D-Ribulose 5-phosphate <=> D-Xylulose 5-phosphate (R01529, EC 5.1.3.1). Catalysed by ribulose-phosphate 3-epimerase: rpe (CP981_06995).
14. D-Ribulose 5-phosphate => D-Ribulose 1,5-bisphosphate. Reaction R01523.

[Further reactions]
Pyruvate => Phosphoenolpyruvate. ATP + Pyruvate + Orthophosphate <=> AMP + Phosphoenolpyruvate + Diphosphate (R00206, EC 2.7.9.1). Catalysed by pyruvate, orthophosphate dikinase: CP981_12800.

[Modules complete in this genome]
CAM (Crassulacean acid metabolism), dark (M00168)
